Target: A0A8I6AD89
Organism: Rattus norvegicus (translated from human by orthology)
Evidence: text mining, prediction, high-throughput screens or automatic expansion of pathway diagrams; not curated as such by hand
Identifier: A0A8I6AD89

Text-mined or predicted regulation:
1. Transcription factors without a cited paper, each regulates transcription of A0A8I6AD89: A0A8I5ZMQ8, Egr1, Ets1, Fos, Tal1, Tfap2c [PAZAR, DoRothEA confidence D]